GDP-L-fucose biosynthesis via de novo pathway in Streptomyces auratus AGR0001

Class: Nucleotide-sugar biosynthesis. Proteins placed by automatic annotation (unreviewed entries).

Sub-pathway: GDP-L-fucose from GDP-alpha-D-mannose
Step 2 of 2: GDP-L-fucose synthase (EC 1.1.1.271). Genes: fcl (SU9_032390, A0A8B1P031)
  GDP-beta-L-fucose + NADP(+) = GDP-4-dehydro-alpha-D-rhamnose + NADPH + H(+) [RHEA:18885]
